Tetrahydrofolate biosynthesis in Paraburkholderia phytofirmans PsJN

Class: Cofactor biosynthesis. Proteins placed by automatic annotation (unreviewed entries).

Sub-pathway: 7,8-dihydrofolate from 2-amino-4-hydroxy-6-hydroxymethyl-7,8-dihydropteridine diphosphate and 4-aminobenzoate
Step 1 of 2: dihydropteroate synthase (EC 2.5.1.15). Genes: Bphyt_2861 (B2SZR7)
  (7,8-dihydropterin-6-yl)methyl diphosphate + 4-aminobenzoate = 7,8-dihydropteroate + diphosphate [RHEA:19949]
Step 2 of 2: tetrahydrofolate synthase (EC 6.3.2.17); dihydrofolate synthase (EC 6.3.2.12). Genes: Bphyt_6838 (B2T9M8)
  (6S)-5,6,7,8-tetrahydrofolyl-(gamma-L-Glu)(n) + L-glutamate + ATP = (6S)-5,6,7,8-tetrahydrofolyl-(gamma-L-Glu)(n+1) + ADP + phosphate + H(+) [RHEA:10580]
  7,8-dihydropteroate + L-glutamate + ATP = 7,8-dihydrofolate + ADP + phosphate + H(+) [RHEA:23584]
  10-formyltetrahydrofolyl-(gamma-L-Glu)(n) + L-glutamate + ATP = 10-formyltetrahydrofolyl-(gamma-L-Glu)(n+1) + ADP + phosphate + H(+) [RHEA:51904]
  (6R)-5,10-methylenetetrahydrofolyl-(gamma-L-Glu)(n) + L-glutamate + ATP = (6R)-5,10-methylenetetrahydrofolyl-(gamma-L-Glu)(n+1) + ADP + phosphate + H(+) [RHEA:51912]

Sub-pathway: 5,6,7,8-tetrahydrofolate from 7,8-dihydrofolate
Step 1 of 1: dihydrofolate reductase (EC 1.5.1.3). Genes: Bphyt_2964 (B2T5Z4)
  (6S)-5,6,7,8-tetrahydrofolate + NADP(+) = 7,8-dihydrofolate + NADPH + H(+) [RHEA:15009]

Not placed at a step:
Other members. Genes: Bphyt_0743 (B2T062)
